Organism: Nanosynbacter lyticus. Proteins placed by automatic annotation (unreviewed entries).

Other members. Genes: TM7x_02250 (A0A6S4GR60)

Pathway: GDP-alpha-D-mannose biosynthesis (nucleotide-sugar biosynthesis) in Nanosynbacter lyticus.
